Pathway: Nucleotide excision repair - Mycoplasmopsis columbinasalis
KEGG pathway mcob03420
Organism: Mycoplasmopsis columbinasalis (Prokaryotes > Bacteria > Mycoplasmatota > Mycoplasmopsis)
Projected from a reference pathway through KEGG orthologs, so not all of it need apply to this organism.
Class: Genetic Information Processing > Replication and repair

Nucleotide excision repair (NER) is a mechanism to recognize and repair bulky DNA damage caused by compounds, environmental carcinogens, and exposure to UV-light. In humans hereditary defects in the NER pathway are linked to at least three diseases: xeroderma pigmentosum (XP), Cockayne syndrome (CS), and trichothiodystrophy (TTD). The repair of damaged DNA involves at least 30 polypeptides within two different sub-pathways of NER known as transcription-coupled repair (TCR-NER) and global genome repair (GGR-NER). TCR refers to the expedited repair of lesions located in the actively transcribed strand of genes by RNA polymerase II (RNAP II). In GGR-NER the first step of damage recognition involves XPC-hHR23B complex together with XPE complex (in prokaryotes, uvrAB complex). The following steps of GGR-NER and TCR-NER are similar.

Genes
- uvrA (NCTC10184_00157): ABC transporter ATP-binding protein [K03701]
- uvrB (NCTC10184_00156): UvrABC system protein [K03702]
- uvrC (NCTC10184_00444): Excinuclease ABC subunit [K03703]
